Lipoic acid metabolism - Phyllopteryx taeniolatus (common seadragon)
KEGG pathway ptao00785
Organism: Phyllopteryx taeniolatus (common seadragon) (Eukaryotes > Animals > Fishes > other Teleostei)
Genes are placed on KEGG's reference pathway by orthology. The organism may not use every step.
Class: Metabolism > Metabolism of cofactors and vitamins

[Pyruvate oxidation, pyruvate => acetyl-CoA (module M00307, complete in this genome)]
1. Pyruvate + Thiamin diphosphate => 2-(alpha-Hydroxyethyl)thiamine diphosphate. Pyruvate + Thiamin diphosphate <=> 2-(alpha-Hydroxyethyl)thiamine diphosphate + CO2 (R00014, EC 1.2.4.1). Catalysed by pyruvate dehydrogenase E1 component subunit alpha: pdha1a (133466936), 133469923; pyruvate dehydrogenase E1 component subunit beta: pdhb (133483407).
2. 2-(alpha-Hydroxyethyl)thiamine diphosphate + Enzyme N6-(lipoyl)lysine <=> [Dihydrolipoyllysine-residue acetyltransferase] S-acetyldihydrolipoyllysine + Thiamin diphosphate (R03270, EC 1.2.4.1). Catalysed by pyruvate dehydrogenase E1 component subunit alpha: pdha1a, 133469923; pyruvate dehydrogenase E1 component subunit beta: pdhb.
3. [Dihydrolipoyllysine-residue acetyltransferase] S-acetyldihydrolipoyllysine => Acetyl-CoA + Enzyme N6-(dihydrolipoyl)lysine. Acetyl-CoA + Enzyme N6-(dihydrolipoyl)lysine <=> CoA + [Dihydrolipoyllysine-residue acetyltransferase] S-acetyldihydrolipoyllysine (R02569, EC 2.3.1.12). Catalysed by pyruvate dehydrogenase E2 component (dihydrolipoyllysine-residue acetyltransferase): dlat (133466807).
* Alternative to steps 1-3: Pyruvate => Acetyl-CoA. Pyruvate + CoA + NAD+ <=> Acetyl-CoA + CO2 + NADH + H+ (R00209, EC 1.2.1.104). Catalysed by pyruvate dehydrogenase E1 component subunit alpha: pdha1a, 133469923; pyruvate dehydrogenase E1 component subunit beta: pdhb; dihydrolipoyl dehydrogenase: dldh (133477931); pyruvate dehydrogenase E2 component (dihydrolipoyllysine-residue acetyltransferase): dlat.
4. Enzyme N6-(dihydrolipoyl)lysine <=> Enzyme N6-(lipoyl)lysine. Enzyme N6-(dihydrolipoyl)lysine + NAD+ <=> Enzyme N6-(lipoyl)lysine + NADH + H+ (R07618, EC 1.8.1.4). Catalysed by dihydrolipoyl dehydrogenase: dldh.

[Glycine cleavage system (module M00621, complete in this genome)]
1. Glycine + Lipoylprotein <=> [Protein]-S8-aminomethyldihydrolipoyllysine + CO2 (R03425, EC 1.4.4.2). Catalysed by glycine cleavage system P protein (glycine dehydrogenase): gldc (133474911).
2. [Protein]-S8-aminomethyldihydrolipoyllysine + Tetrahydrofolate <=> Dihydrolipoylprotein + 5,10-Methylenetetrahydrofolate + Ammonia (R04125, EC 2.1.2.10). Catalysed by glycine cleavage system T protein (aminomethyltransferase): amt (133474327).
3. Dihydrolipoylprotein <=> Lipoylprotein. Dihydrolipoylprotein + NAD+ <=> Lipoylprotein + NADH + H+ (R03815, EC 1.8.1.4). Catalysed by dihydrolipoyl dehydrogenase: dldh.
4. From the substrate of step 2: Glycine + Tetrahydrofolate => Ammonia + 5,10-Methylenetetrahydrofolate. Glycine + Tetrahydrofolate + NAD+ <=> 5,10-Methylenetetrahydrofolate + Ammonia + CO2 + NADH + H+ (R01221, EC 1.4.1.27). Catalysed by glycine cleavage system P protein (glycine dehydrogenase): gldc; dihydrolipoyl dehydrogenase: dldh; glycine cleavage system T protein (aminomethyltransferase): amt; glycine cleavage system H protein: gcshb (133468439), 133477908.

[Lipoic acid biosynthesis, animals and bacteria, octanoyl-ACP => dihydrolipoyl-H => dihydrolipoyl-E2 (module M00883, complete in this genome)]
1. Octanoyl-[acp] => [Glycine cleavage system H]-N6-octanoyl-L-lysine. Octanoyl-[acp] + Glycine cleavage system H <=> [Glycine cleavage system H]-N6-octanoyl-L-lysine + Acyl-carrier protein (R12428, EC 2.3.1.181). Catalysed by lipoyl(octanoyl) transferase 2: lipt2 (133482661).
2. [Glycine cleavage system H]-N6-octanoyl-L-lysine => Dihydrolipoylprotein. [Glycine cleavage system H]-N6-octanoyl-L-lysine + [Fe-S] cluster scaffold protein carrying a [4Fe-4S]2+ cluster + 2 S-Adenosyl-L-methionine + 2 Reduced [2Fe-2S] ferredoxin + 8 H+ <=> Dihydrolipoylprotein + [Fe-S] cluster scaffold protein + 2 Hydrogen sulfide + 4 Fe2+ + 2 L-Methionine + 2 5'-Deoxyadenosine + 2 Oxidized [2Fe-2S] ferredoxin (R12424, EC 2.8.1.8). Catalysed by lipoyl synthase: lias (133477011).
3. Dihydrolipoylprotein => Enzyme N6-(dihydrolipoyl)lysine. Dihydrolipoylprotein + Lipoyl-carrier protein E2 <=> Glycine cleavage system H + Enzyme N6-(dihydrolipoyl)lysine (R12432, EC 2.3.1.204). Catalysed by lipoyltransferase 1: lipt1 (133484447).

[Lipoic acid biosynthesis, plants and bacteria, octanoyl-ACP => dihydrolipoyl-E2/H (module M00881, partly present)]
1. Octanoyl-[acp] => [Lipoyl-carrier protein E2]-N6-octanoyl-L-lysine. Octanoyl-[acp] + Lipoyl-carrier protein E2 <=> [Lipoyl-carrier protein E2]-N6-octanoyl-L-lysine + Acyl-carrier protein (R12427, EC 2.3.1.181). Catalysed by lipoyltransferase 1: lipt1.
2. [Lipoyl-carrier protein E2]-N6-octanoyl-L-lysine => Enzyme N6-(dihydrolipoyl)lysine. [Lipoyl-carrier protein E2]-N6-octanoyl-L-lysine + [Fe-S] cluster scaffold protein carrying a [4Fe-4S]2+ cluster + 2 S-Adenosyl-L-methionine + 2 Reduced [2Fe-2S] ferredoxin + 8 H+ <=> Enzyme N6-(dihydrolipoyl)lysine + [Fe-S] cluster scaffold protein + 2 Hydrogen sulfide + 4 Fe2+ + 2 L-Methionine + 2 5'-Deoxyadenosine + 2 Oxidized [2Fe-2S] ferredoxin (R12423, EC 2.8.1.8). Catalysed by lipoyl synthase: lias.
3. From the substrate of step 1: Octanoyl-[acp] => [Glycine cleavage system H]-N6-octanoyl-L-lysine. Reaction R12428 (lipt2), as in step 1 of module M00883.
4. [Glycine cleavage system H]-N6-octanoyl-L-lysine => Dihydrolipoylprotein. Reaction R12424 (lias), as in step 2 of module M00883.

[Further reactions]
* Links Enzyme N6-(dihydrolipoyl)lysine + 2-Methylpropanoyl-CoA and [Dihydrolipoyllysine-residue (2-methylpropanoyl)transferase] S-(2-methylpropanoyl)dihydrolipoyllysine. 2-Methylpropanoyl-CoA + Enzyme N6-(dihydrolipoyl)lysine <=> CoA + [Dihydrolipoyllysine-residue (2-methylpropanoyl)transferase] S-(2-methylpropanoyl)dihydrolipoyllysine (R02662, EC 2.3.1.168). Catalysed by 2-oxoisovalerate dehydrogenase E2 component (dihydrolipoyl transacylase): dbt (133480962).
* Links Enzyme N6-(dihydrolipoyl)lysine + (S)-2-Methylbutanoyl-CoA and [Dihydrolipoyllysine-residue (2-methylpropanoyl)transferase] S-(2-methylbutanoyl)dihydrolipoyllysine. (S)-2-Methylbutanoyl-CoA + Enzyme N6-(dihydrolipoyl)lysine <=> CoA + [Dihydrolipoyllysine-residue (2-methylpropanoyl)transferase] S-(2-methylbutanoyl)dihydrolipoyllysine (R03174, EC 2.3.1.168). Catalysed by 2-oxoisovalerate dehydrogenase E2 component (dihydrolipoyl transacylase): dbt.
* Links Enzyme N6-(dihydrolipoyl)lysine + 3-Methylbutanoyl-CoA and [Dihydrolipoyllysine-residue (2-methylpropanoyl)transferase] S-(3-methylbutanoyl)dihydrolipoyllysine. 3-Methylbutanoyl-CoA + Enzyme N6-(dihydrolipoyl)lysine <=> CoA + [Dihydrolipoyllysine-residue (2-methylpropanoyl)transferase] S-(3-methylbutanoyl)dihydrolipoyllysine (R04097, EC 2.3.1.168). Catalysed by 2-oxoisovalerate dehydrogenase E2 component (dihydrolipoyl transacylase): dbt.
* 2-Oxoglutarate + Thiamin diphosphate => 3-Carboxy-1-hydroxypropyl-ThPP. 2-Oxoglutarate + Thiamin diphosphate <=> 3-Carboxy-1-hydroxypropyl-ThPP + CO2 (R00621, EC 1.2.4.2). Catalysed by 2-oxoglutarate dehydrogenase E1 component: ogdha (133475654), ogdhl (133485921), ogdhb (133490007).
* 3-Carboxy-1-hydroxypropyl-ThPP + Enzyme N6-(lipoyl)lysine <=> [Dihydrolipoyllysine-residue succinyltransferase] S-succinyldihydrolipoyllysine + Thiamin diphosphate (R03316, EC 1.2.4.2). Catalysed by 2-oxoglutarate dehydrogenase E1 component: ogdha, ogdhl, ogdhb.
* Links Thiamin diphosphate + 3-Methyl-2-oxobutanoic acid and 2-Methyl-1-hydroxypropyl-ThPP. 3-Methyl-2-oxobutanoic acid + Thiamin diphosphate <=> 2-Methyl-1-hydroxypropyl-ThPP + CO2 (R07599, EC 1.2.4.4). Catalysed by 2-oxoisovalerate dehydrogenase E1 component subunit alpha: bckdha (133482108); 2-oxoisovalerate dehydrogenase E1 component subunit beta: bckdhb (133479139).
* Links 2-Methyl-1-hydroxypropyl-ThPP + Enzyme N6-(lipoyl)lysine and Thiamin diphosphate + [Dihydrolipoyllysine-residue (2-methylpropanoyl)transferase] S-(2-methylpropanoyl)dihydrolipoyllysine. 2-Methyl-1-hydroxypropyl-ThPP + Enzyme N6-(lipoyl)lysine <=> [Dihydrolipoyllysine-residue (2-methylpropanoyl)transferase] S-(2-methylpropanoyl)dihydrolipoyllysine + Thiamin diphosphate (R07600, EC 1.2.4.4). Catalysed by 2-oxoisovalerate dehydrogenase E1 component subunit alpha: bckdha; 2-oxoisovalerate dehydrogenase E1 component subunit beta: bckdhb.
* Links Thiamin diphosphate + 4-Methyl-2-oxopentanoate and 3-Methyl-1-hydroxybutyl-ThPP. 4-Methyl-2-oxopentanoate + Thiamin diphosphate <=> 3-Methyl-1-hydroxybutyl-ThPP + CO2 (R07601, EC 1.2.4.4). Catalysed by 2-oxoisovalerate dehydrogenase E1 component subunit alpha: bckdha; 2-oxoisovalerate dehydrogenase E1 component subunit beta: bckdhb.
* Links 3-Methyl-1-hydroxybutyl-ThPP + Enzyme N6-(lipoyl)lysine and Thiamin diphosphate + [Dihydrolipoyllysine-residue (2-methylpropanoyl)transferase] S-(3-methylbutanoyl)dihydrolipoyllysine. 3-Methyl-1-hydroxybutyl-ThPP + Enzyme N6-(lipoyl)lysine <=> [Dihydrolipoyllysine-residue (2-methylpropanoyl)transferase] S-(3-methylbutanoyl)dihydrolipoyllysine + Thiamin diphosphate (R07602, EC 1.2.4.4). Catalysed by 2-oxoisovalerate dehydrogenase E1 component subunit alpha: bckdha; 2-oxoisovalerate dehydrogenase E1 component subunit beta: bckdhb.
* Links Thiamin diphosphate + (S)-3-Methyl-2-oxopentanoic acid and 2-Methyl-1-hydroxybutyl-ThPP. (S)-3-Methyl-2-oxopentanoic acid + Thiamin diphosphate <=> 2-Methyl-1-hydroxybutyl-ThPP + CO2 (R07603, EC 1.2.4.4). Catalysed by 2-oxoisovalerate dehydrogenase E1 component subunit alpha: bckdha; 2-oxoisovalerate dehydrogenase E1 component subunit beta: bckdhb.
* Links 2-Methyl-1-hydroxybutyl-ThPP + Enzyme N6-(lipoyl)lysine and Thiamin diphosphate + [Dihydrolipoyllysine-residue (2-methylpropanoyl)transferase] S-(2-methylbutanoyl)dihydrolipoyllysine. 2-Methyl-1-hydroxybutyl-ThPP + Enzyme N6-(lipoyl)lysine <=> [Dihydrolipoyllysine-residue (2-methylpropanoyl)transferase] S-(2-methylbutanoyl)dihydrolipoyllysine + Thiamin diphosphate (R07604, EC 1.2.4.4). Catalysed by 2-oxoisovalerate dehydrogenase E1 component subunit alpha: bckdha; 2-oxoisovalerate dehydrogenase E1 component subunit beta: bckdhb.
* Thiamin diphosphate + 2-Oxoadipate => 4-Carboxy-1-hydroxybutyryl-ThPP. 2-Oxoadipate + Thiamin diphosphate <=> 4-Carboxy-1-hydroxybutyryl-ThPP + CO2 (R13166, EC 1.2.4.-). Catalysed by 2-oxoadipate dehydrogenase E1 component: dhtkd1 (133478400).
* 4-Carboxy-1-hydroxybutyryl-ThPP + Enzyme N6-(lipoyl)lysine <=> [Dihydrolipoyllysine-residue succinyltransferase] S-glutaryldihydrolipoyllysine + Thiamin diphosphate (R13167, EC 1.2.4.-). Catalysed by 2-oxoadipate dehydrogenase E1 component: dhtkd1.
* [Dihydrolipoyllysine-residue succinyltransferase] S-glutaryldihydrolipoyllysine => Enzyme N6-(dihydrolipoyl)lysine + Glutaryl-CoA. Glutaryl-CoA + Enzyme N6-(dihydrolipoyl)lysine <=> CoA + [Dihydrolipoyllysine-residue succinyltransferase] S-glutaryldihydrolipoyllysine (R02571, EC 2.3.1.61). Catalysed by 2-oxoglutarate dehydrogenase E2 component (dihydrolipoamide succinyltransferase): dlst (133487661).
* [Dihydrolipoyllysine-residue succinyltransferase] S-succinyldihydrolipoyllysine => Succinyl-CoA + Enzyme N6-(dihydrolipoyl)lysine. Succinyl-CoA + Enzyme N6-(dihydrolipoyl)lysine <=> CoA + [Dihydrolipoyllysine-residue succinyltransferase] S-succinyldihydrolipoyllysine (R02570, EC 2.3.1.61). Catalysed by 2-oxoglutarate dehydrogenase E2 component (dihydrolipoamide succinyltransferase): dlst.
* Lipoyl-AMP => Enzyme N6-(lipoyl)lysine. Lipoyl-AMP + Lipoyl-carrier protein E2 <=> Enzyme N6-(lipoyl)lysine + AMP (R12450). Catalysed by lipoyltransferase 1: lipt1.

[Modules complete in this genome]
* Glycine cleavage system (M00621)
* Pyruvate oxidation, pyruvate => acetyl-CoA (M00307)
* Lipoic acid biosynthesis, eukaryotes, octanoyl-ACP => dihydrolipoyl-H (M00882)
* Lipoic acid biosynthesis, animals and bacteria, octanoyl-ACP => dihydrolipoyl-H => dihydrolipoyl-E2 (M00883)
